Pathway: Propanoate metabolism - Dehalogenimonas sp. WBC-2
KEGG pathway dew00640
Organism: Dehalogenimonas sp. WBC-2 (Prokaryotes > Bacteria > Chloroflexota > Dehalogenimonas)
Derived from the reference map by orthology, which does not show that the pathway is active here.
Class: Metabolism > Carbohydrate metabolism

[Reactions]
Propanoyl-CoA <=> Propionyladenylate. Propionyladenylate + CoA <=> AMP + Propanoyl-CoA (R00926, EC 6.2.1.1). Catalysed by acetyl-CoA synthetase: DGWBC_0674.
Propionyladenylate <=> Propanoate. ATP + Propanoate <=> Diphosphate + Propionyladenylate (R01354, EC 6.2.1.1). Catalysed by acetyl-CoA synthetase: DGWBC_0674.
Propanoate <=> Propanoyl-CoA. ATP + Propanoate + CoA <=> ADP + Orthophosphate + Propanoyl-CoA (R00920, EC 6.2.1.13). Catalysed by acetate---CoA ligase (ADP-forming): DGWBC_1279.
Propanoyl-CoA => 2-Oxobutanoate. 2 Oxidized ferredoxin + 2-Oxobutanoate + CoA <=> 2 Reduced ferredoxin + Propanoyl-CoA + CO2 + 2 H+ (R01199, EC 1.2.7.1). Catalysed by pyruvate ferredoxin oxidoreductase alpha subunit: DGWBC_1029; pyruvate ferredoxin oxidoreductase beta subunit: DGWBC_1028; pyruvate ferredoxin oxidoreductase delta subunit: DGWBC_1030; pyruvate ferredoxin oxidoreductase gamma subunit: DGWBC_1031.
Glycerone phosphate => Methylglyoxal. Glycerone phosphate <=> Methylglyoxal + Orthophosphate (R01016, EC 4.2.3.3). Catalysed by methylglyoxal synthase: DGWBC_0105.
